A KEGG organism pathway
Organism: Frondihabitans sp. PAMC 28766 (Prokaryotes > Bacteria > Actinomycetota > Frondihabitans)
Projected from a reference pathway through KEGG orthologs, so not all of it need apply to this organism.

[Reactions]
- 1D-myo-Inositol 3-phosphate => myo-Inositol. 1D-myo-Inositol 3-phosphate + H2O <=> myo-Inositol + Orthophosphate (R01187, EC 3.1.3.25). Catalysed by myo-inositol-1(or 4)-monophosphatase: AX769_19135.
- 1-Phosphatidyl-D-myo-inositol => Inositol 1-phosphate. 1-Phosphatidyl-D-myo-inositol + H2O <=> Inositol 1-phosphate + 1,2-Diacyl-sn-glycerol (R03332, EC 3.1.4.3). Catalysed by phospholipase C: AX769_16060.
- Inositol 1-phosphate => myo-Inositol. Inositol 1-phosphate + H2O <=> myo-Inositol + Orthophosphate (R01185, EC 3.1.3.25). Catalysed by myo-inositol-1(or 4)-monophosphatase: AX769_19135.
- myo-Inositol <=> 2,4,6/3,5-Pentahydroxycyclohexanone. myo-Inositol + NAD+ <=> 2,4,6/3,5-Pentahydroxycyclohexanone + NADH + H+ (R01183, EC 1.1.1.18). Catalysed by myo-inositol 2-dehydrogenase / D-chiro-inositol 1-dehydrogenase: AX769_07490, AX769_04415.
- 2,4,6/3,5-Pentahydroxycyclohexanone <=> 3D-3,5/4-Trihydroxycyclohexane-1,2-dione. 2,4,6/3,5-Pentahydroxycyclohexanone <=> 3D-3,5/4-Trihydroxycyclohexane-1,2-dione + H2O (R02782, EC 4.2.1.44). Catalysed by inosose dehydratase: AX769_07495.
- 3D-3,5/4-Trihydroxycyclohexane-1,2-dione => 5-Deoxy-D-glucuronate. 3D-3,5/4-Trihydroxycyclohexane-1,2-dione + H2O <=> 5-Deoxy-D-glucuronate (R08603, EC 3.7.1.22). Catalysed by 3D-(3,5/4)-trihydroxycyclohexane-1,2-dione acylhydrolase (decyclizing): AX769_07500.
- 2-Deoxy-5-keto-D-gluconic acid => 2-Deoxy-5-keto-D-gluconic acid 6-phosphate. 2-Deoxy-5-keto-D-gluconic acid + ATP <=> 2-Deoxy-5-keto-D-gluconic acid 6-phosphate + ADP (R05661, EC 2.7.1.92). Catalysed by 5-dehydro-2-deoxygluconokinase: AX769_07520.
- 3-Oxopropanoate => Acetyl-CoA. 3-Oxopropanoate + CoA + NAD+ <=> Acetyl-CoA + CO2 + NADH + H+ (R00705, EC 1.2.1.18, 1.2.1.27). Catalysed by malonate-semialdehyde dehydrogenase (acetylating) / methylmalonate-semialdehyde dehydrogenase: AX769_07510, AX769_18860.
- 3-Oxopropanoate => Acetyl-CoA. 3-Oxopropanoate + CoA + NADP+ <=> Acetyl-CoA + CO2 + NADPH + H+ (R00706, EC 1.2.1.18). Catalysed by malonate-semialdehyde dehydrogenase (acetylating) / methylmalonate-semialdehyde dehydrogenase: AX769_07510, AX769_18860.
- Glycerone phosphate => D-Glyceraldehyde 3-phosphate. D-Glyceraldehyde 3-phosphate <=> Glycerone phosphate (R01015, EC 5.3.1.1). Catalysed by triosephosphate isomerase (TIM): AX769_07125.
- myo-Inositol 4-phosphate => myo-Inositol. myo-Inositol 4-phosphate + H2O <=> myo-Inositol + Orthophosphate (R01186, EC 3.1.3.25). Catalysed by myo-inositol-1(or 4)-monophosphatase: AX769_19135.
- 1D-chiro-Inositol <=> 1-Keto-D-chiro-inositol. 1D-chiro-Inositol + NAD+ <=> 1-Keto-D-chiro-inositol + NADH + H+ (R09951, EC 1.1.1.369). Catalysed by myo-inositol 2-dehydrogenase / D-chiro-inositol 1-dehydrogenase: AX769_07490, AX769_04415.

The pathway described above: Inositol phosphate metabolism - Frondihabitans sp. PAMC 28766
KEGG pathway frp00562
Class: Metabolism > Carbohydrate metabolism
